Erythritol degradation in Gemmobacter lutimaris

Class: Carbohydrate metabolism. Proteins placed by automatic annotation (unreviewed entries).

Member: L-erythrulose-1-phosphate isomerase (EC 5.3.1.33). Genes: D2N39_16170 (A0A398BJH6), tpiA (D2N39_01070, A0A398BSC9)
  L-erythrulose 1-phosphate = D-erythrulose 4-phosphate [RHEA:49588]
